L-isoleucine biosynthesis in Deinococcus budaensis

Class: Amino-acid biosynthesis. Proteins placed by automatic annotation (unreviewed entries).

Sub-pathway: 2-oxobutanoate from L-threonine
Step 1 of 1: threonine ammonia-lyase (EC 4.3.1.19). Genes: ilvA (HNQ09_001247, A0A7W8GDW8)
  L-threonine = 2-oxobutanoate + NH4(+) [RHEA:22108]

Sub-pathway: L-isoleucine from 2-oxobutanoate
Step 1 of 4: acetolactate synthase (EC 2.2.1.6). Genes: HNQ09_001470 (A0A7W8GE91), HNQ09_001471 (A0A7W8LPR0)
  2 pyruvate + H(+) = (2S)-2-acetolactate + CO2 [RHEA:25249]
Step 2 of 4: ketol-acid reductoisomerase (NADP(+)) (EC 1.1.1.86); ketol-acid reductoisomerase [NAD(P)(+)] (EC 1.1.1.383). Genes: ilvC (HNQ09_001468, A0A7W8GEE1)
  (2R)-2,3-dihydroxy-3-methylbutanoate + NADP(+) = (2S)-2-acetolactate + NADPH + H(+) [RHEA:22068]
  (2R,3R)-2,3-dihydroxy-3-methylpentanoate + NADP(+) = (S)-2-ethyl-2-hydroxy-3-oxobutanoate + NADPH + H(+) [RHEA:13493]
Step 3 of 4: dihydroxy-acid dehydratase (EC 4.2.1.9). Genes: ilvD (HNQ09_000213, A0A7W8GBZ5)
  (2R,3R)-2,3-dihydroxy-3-methylpentanoate = (S)-3-methyl-2-oxopentanoate + H2O [RHEA:27694]
  (2R)-2,3-dihydroxy-3-methylbutanoate = 3-methyl-2-oxobutanoate + H2O [RHEA:24809]
